Tricarboxylic acid cycle in Alkalidesulfovibrio alkalitolerans DSM 16529

Class: Carbohydrate metabolism. Proteins placed by automatic annotation (unreviewed entries).

Sub-pathway: isocitrate from oxaloacetate
Step 1 of 2: citrate synthase (unknown stereospecificity) (EC 2.3.3.16); citrate (Si)-synthase (EC 2.3.3.1). Genes: dsat_1217 (S7T1V4)
  oxaloacetate + acetyl-CoA + H2O = citrate + CoA + H(+) [RHEA:16845]
Step 2 of 2: aconitate hydratase (EC 4.2.1.3). Genes: dsat_1152 (S7T3E1)
  citrate = D-threo-isocitrate [RHEA:10336]

Not placed at a step:
Other members. Genes: dsat_1820 (S7TG58)
